A KEGG organism pathway
Organism: Brevibacillus borstelensis (Prokaryotes > Bacteria > Bacilli > Brevibacillus)
Projected from a reference pathway through KEGG orthologs, so not all of it need apply to this organism.
Only part of this genome's gene assignments is listed here.

Reaction sequence 1 (genes listed for only part of it):
1. Pyruvate => (R)-2-Methylmalate. Reaction R07399.
2. (R)-2-Methylmalate <=> 2-Methylmaleate. (R)-2-Methylmalate <=> 2-Methylmaleate + H2O (R03896, EC 4.2.1.35). Catalysed by 3-isopropylmalate/(R)-2-methylmalate dehydratase large subunit: leuC (RFB14_14290); 3-isopropylmalate/(R)-2-methylmalate dehydratase small subunit: leuD (RFB14_14295).
3. 2-Methylmaleate <=> D-erythro-3-Methylmalate. 2-Methylmaleate + H2O <=> D-erythro-3-Methylmalate (R03898, EC 4.2.1.35). Catalysed by 3-isopropylmalate/(R)-2-methylmalate dehydratase large subunit: leuC; 3-isopropylmalate/(R)-2-methylmalate dehydratase small subunit: leuD.
4. D-erythro-3-Methylmalate <=> 2-Oxobutanoate. 2-Oxobutanoate + CO2 + NADH + H+ <=> D-erythro-3-Methylmalate + NAD+ (R00994, EC 1.1.1.85). Catalysed by 3-isopropylmalate dehydrogenase: leuB (RFB14_18540).

Further reactions:
  Pyruvate => (S)-2-Acetolactate. (S)-2-Acetolactate + CO2 <=> 2 Pyruvate (R00226, EC 2.2.1.6). Catalysed by acetolactate synthase I/II/III large subunit: ilvB (RFB14_18560); acetolactate synthase I/III small subunit: ilvN (RFB14_18555).
  Itaconate <=> Itaconyl-CoA. ATP + Itaconate + CoA <=> ADP + Orthophosphate + Itaconyl-CoA (R02404, EC 6.2.1.5). Catalysed by succinyl-CoA synthetase alpha subunit: sucD (RFB14_11060); succinyl-CoA synthetase beta subunit: sucC (RFB14_11055).

This pathway is C5-Branched dibasic acid metabolism - Brevibacillus borstelensis.
KEGG pathway bbor00660
Class: Metabolism > Carbohydrate metabolism
